MapMan bin: Enzyme classification > EC_1 oxidoreductases > EC_1.8 oxidoreductase acting on sulfur group of donor
Species: Zea mays
Database: MapMan bin assignment (PLAZA 5.0)
Identifier: 50.1.8
Parent bin: Enzyme classification > EC_1 oxidoreductases

Genes assigned to this bin (2):
- LOC100194080 (sulfiredoxin, chloroplastic/mitochondrial)
- Zm00001eb170750
